D-Amino acid metabolism - Stenotrophomonas rhizophila
KEGG pathway srh00470
Organism: Stenotrophomonas rhizophila (Prokaryotes > Bacteria > other Gammaproteobacteria > Stenotrophomonas)
The steps and any description are KEGG's general ones. This genome's genes are matched to them by orthology.
Class: Metabolism > Metabolism of other amino acids

Reactions:
- L-Alanine <=> D-Alanine (R00401, EC 5.1.1.1). Catalysed by alanine racemase: BAY15_0656.
- D-Alanine => D-Alanyl-D-alanine. ATP + 2 D-Alanine <=> ADP + Orthophosphate + D-Alanyl-D-alanine (R01150, EC 6.3.2.4). Catalysed by D-alanine-D-alanine ligase: BAY15_0304, BAY15_0805.
- N-Acetyl-D-glutamate <=> N-Acetyl-L-glutamate (R13097, EC 5.1.1.25). Catalysed by L-Ala-D/L-Glu epimerase / N-acetyl-D-glutamate racemase: BAY15_0552.
- D-Phenylalanine => Phenylpyruvate. D-Phenylalanine + H2O + Quinone <=> Phenylpyruvate + Ammonia + Hydroquinone (R01374, EC 1.4.5.1). Catalysed by D-amino-acid dehydrogenase: BAY15_0655.
- LL-2,6-Diaminoheptanedioate <=> meso-2,6-Diaminoheptanedioate (R02735, EC 5.1.1.7). Catalysed by diaminopimelate epimerase: BAY15_3222.
- meso-2,6-Diaminoheptanedioate => L-Lysine. meso-2,6-Diaminoheptanedioate <=> L-Lysine + CO2 (R00451, EC 4.1.1.20). Catalysed by bifunctional diaminopimelate decarboxylase / aspartate kinase: BAY15_1163.

Compounds on the reference map, across all species:
Pyruvate; L-Glutamate; 2-Oxoglutarate; Oxaloacetate; Glycine; L-Alanine; L-Lysine; L-Aspartate; L-Arginine; L-Glutamine; L-Serine; L-Methionine; L-Ornithine; L-Phenylalanine; Acetaldehyde; L-Cysteine; D-Alanine; Putrescine; L-Histidine; L-Proline; Phenylpyruvate; L-Threonine; D-Glutamate; D-Aspartate; 5-Aminopentanoate; 2,5-Dioxopentanoate; D-Ornithine; N-Acetyl-L-glutamate; LL-2,6-Diaminoheptanedioate; meso-2,6-Diaminoheptanedioate; UDP-N-acetylmuramoyl-L-alanyl-D-glutamate; D-Lysine; D-Serine; D-Proline; D-Arginine; D-Cysteine; D-Glutamine; D-Threonine; D-Methionine; D-Alanyl-D-alanine; 5-Amino-2-oxopentanoic acid; Hydroxyproline; 4-Methylthio-2-oxobutanoic acid; Bacitracin; Cadaverine; D-Lombricine; 5-Oxo-D-proline; D-Phenylalanine; N-Phospho-D-lombricine; 6-Amino-2-oxohexanoate; 2-Amino-4-oxopentanoic acid; cis-4-Hydroxy-D-proline; 1-Pyrroline-2-carboxylate; 5-Guanidino-2-oxopentanoate; 5-D-Glutamyl-D-glutamyl-peptide; (2R,4S)-2,4-Diaminopentanoate; O-D-Alanyl-poly(ribitol phosphate); 1-Pyrroline-4-hydroxy-2-carboxylate; D-Alanyl-alanyl-poly(glycerolphosphate); (2R,5S)-2,5-Diaminohexanoate; N-Acetyl-D-phenylalanine; 2-Amino-5-oxohexanoate; Linatine; 2-Oxo-4-hydroxy-5-aminovalerate; Pyrrole-2-carboxylate; D-Histidine; Staphylopine; (2S)-2-Amino-4-{[(1R)-1-carboxy-2-(1H-imidazol-4-yl)ethyl]amino}butanoate; N-Acetyl-D-glutamate

Related pathways:
- Glycolysis / Gluconeogenesis; Citrate cycle (TCA cycle); Alanine, aspartate and glutamate metabolism; Glycine, serine and threonine metabolism; Cysteine and methionine metabolism; Lysine biosynthesis; Lysine degradation; Arginine and proline metabolism; Histidine metabolism; Phenylalanine metabolism; Peptidoglycan biosynthesis; Pyruvate metabolism
